Oxidoreductases: acting on a peroxide as acceptor (EC 1.11) in the metabolic network rhea_ARCFU of Archaeoglobus fulgidus (strain ATCC 49558 / DSM 4304 / JCM 9628 / NBRC 100126 / VC-16)

- thioredoxin-dependent peroxiredoxin: [thioredoxin]-dithiol + a hydroperoxide <=> [thioredoxin]-disulfide + an alcohol + H2O [generic compartment 1]. Genes: AF_RS01355. EC 1.11.1.24
- catalase peroxidase: AH2 + H2O2 <=> A + 2 H2O [generic compartment 1]. Genes: katG. EC 1.11.1.21
- catalase peroxidase: 2 H2O2 <=> O2 + 2 H2O [generic compartment 1]. Genes: katG. EC 1.11.1.21
